A KEGG organism pathway
Organism: Python bivittatus (Burmese python) (Eukaryotes > Animals > Reptiles > Squamata)
Projected from a reference pathway through KEGG orthologs, so not all of it need apply to this organism.

[Reaction sequence 1 (genes listed for only part of it)]
(1) UDP-glucose <=> UDP-glucuronate. UDP-glucose + H2O + 2 NAD+ <=> UDP-glucuronate + 2 NADH + 2 H+ (R00286, EC 1.1.1.22). Catalysed by UDPglucose 6-dehydrogenase: UGDH (103054163).
(2) UDP-glucuronate <=> beta-D-Glucuronoside. UDP-glucuronate + ROH <=> UDP + beta-D-Glucuronoside (R01383, EC 2.4.1.17). Catalysed by glucuronosyltransferase: UGT2A2 (103057215), 103068173.
(3) beta-D-Glucuronoside => D-Glucuronate. H2O + beta-D-Glucuronoside <=> D-Glucuronate + Alcohol (R01478, EC 3.2.1.31). Catalysed by beta-glucuronidase: GUSB (103064207); klotho: KL (103051072).
(4) D-Glucuronate <=> L-Gulonate. L-Gulonate + NADP+ <=> D-Glucuronate + NADPH + H+ (R01481, EC 1.1.1.2). Catalysed by alcohol dehydrogenase (NADP+): AKR1A1 (103067202).
(5) L-Gulonate <=> 3-Dehydro-L-gulonate. L-Gulonate + NAD+ <=> 3-Dehydro-L-gulonate + NADH + H+ (R02640, EC 1.1.1.45). Catalysed by L-gulonate 3-dehydrogenase: CRYL1 (103051802).
(6) 3-Dehydro-L-gulonate <=> L-Xylulose. Reaction R01905. No gene is listed for this step.
(7) L-Xylulose <=> Xylitol. Xylitol + NADP+ <=> L-Xylulose + NADPH + H+ (R01904, EC 1.1.1.10). Catalysed by L-xylulose reductase: DCXR (103065098).
(8) Xylitol <=> D-Xylulose. Xylitol + NAD+ <=> D-Xylulose + NADH + H+ (R01896, EC 1.1.1.14). Catalysed by L-iditol 2-dehydrogenase: SORD (103059309).
(9) D-Xylulose <=> D-Xylulose 5-phosphate. ATP + D-Xylulose <=> ADP + D-Xylulose 5-phosphate (R01639, EC 2.7.1.17). Catalysed by xylulokinase: XYLB (103051807).

[Further reactions]
* D-Glucose 1-phosphate => UDP-glucose. UTP + D-Glucose 1-phosphate <=> Diphosphate + UDP-glucose (R00289, EC 2.7.7.9). Catalysed by UTP--glucose-1-phosphate uridylyltransferase: UGP2 (103058635).
* Xylitol <=> D-Xylose. Xylitol + NADP+ <=> D-Xylose + NADPH + H+ (R01431, EC 1.1.1.21). Catalysed by aldehyde reductase: 103050065.
* D-Xylose => D-Xylonolactone. D-Xylose + NADP+ <=> D-Xylonolactone + NADPH + H+ (R01430, EC 1.1.1.179). Catalysed by dihydrodiol dehydrogenase / D-xylose 1-dehydrogenase (NADP): 103054661, 103055457.
* D-Ribulose 5-phosphate <=> D-Xylulose 5-phosphate (R01529, EC 5.1.3.1). Catalysed by ribulose-phosphate 3-epimerase: RPE (103063235).
* L-Arabitol <=> L-Arabinose. L-Arabitol + NAD+ <=> L-Arabinose + NADH + H+ (R01758, EC 1.1.1.21). Catalysed by aldehyde reductase: 103050065.
* L-Arabitol <=> L-Arabinose. L-Arabitol + NADP+ <=> L-Arabinose + NADPH + H+ (R01759, EC 1.1.1.21). Catalysed by aldehyde reductase: 103050065.
* D-Ribitol 5-phosphate <=> CDP-ribitol. CTP + D-Ribitol 5-phosphate <=> Diphosphate + CDP-ribitol (R02921, EC 2.7.7.40). Catalysed by D-ribitol-5-phosphate cytidylyltransferase: CRPPA (103059035).

This pathway is Pentose and glucuronate interconversions - Python bivittatus (Burmese python).
KEGG pathway pbi00040
Class: Metabolism > Carbohydrate metabolism

[Modules complete in this genome]
* Ascorbate biosynthesis, animals, glucose-1P => ascorbate (M00129)
* Glucuronate pathway (uronate pathway) (M00014)
